Galactose metabolism in Pseudomonas veronii 1YdBTEX2
Subsystem of Pseudomonas_veronii_1YdBTEX2_SEED_model (auz107/DS_Lab), a genome-scale metabolic model of Pseudomonas veronii 1YdBTEX2. It holds 5 reactions and 7 genes.
The model file names no subsystems; reactions are grouped by the subsystem or pathway that their identifiers have in BiGG, VMH, KEGG or MetaCyc, so a group may be only a fragment of its pathway.

1. D-Galactonate hydro-lyase, EC 4.2.1.6
   D-Galactonate => H2O + 2-Dehydro-3-deoxy-D-galactonate  (cytosol_0)
   Genes: kb|g.31903.CDS.4628

2. ATP:2-dehydro-3-deoxy-galactonokinase, EC 2.7.1.58
   ATP + 2-Dehydro-3-deoxy-D-galactonate <=> 2-Dehydro-3-deoxy-D-galactonate 6-phosphate + ADP  (cytosol_0)
   Genes: kb|g.31903.CDS.4389

3. 2-Dehydro-3-deoxy-D-galactonate-6-phosphate, EC 4.1.2.21
   2-Dehydro-3-deoxy-D-galactonate 6-phosphate <=> Glyceraldehyde3-phosphate + Pyruvate  (cytosol_0)
   Genes: kb|g.31903.CDS.4207

4. ATP:D-tagatose-6-phosphate 1-phosphotransferase, EC 2.7.1.145
   ATP + D-Tagatose 6-phosphate <=> ADP + D-Tagatose 1,6-biphosphate  (cytosol_0)
   Genes: unknown gene and kb|g.31903.CDS.1309

5. UDPglucose 4-epimerase, EC 5.1.3.2
   UDP-glucose <=> UDP-galactose  (cytosol_0)
   Genes: kb|g.31903.CDS.4888 or kb|g.31903.CDS.5335 or kb|g.31903.CDS.3063

Genes: kb|g.31903.CDS.4207, kb|g.31903.CDS.4628, kb|g.31903.CDS.1309, kb|g.31903.CDS.4389, kb|g.31903.CDS.4888, kb|g.31903.CDS.5335, kb|g.31903.CDS.3063